Organism: Ophiocordyceps australis. Proteins placed by automatic annotation (unreviewed entries).

Other members. Genes: CDD82_2629 (A0A2C5XQX9), CDD81_6070 (A0A2C5XUY6)

Pathway: L-lysine degradation via saccharopine pathway (amino-acid degradation) in Ophiocordyceps australis.
